Organism: Neorhizobium galegae bv. orientalis HAMBI 540, genome GCF_000731315.1 (Alphaproteobacteria); 5 of 8 orthologous groups of one pathway present.

- UbiE, Ubiquinone/menaquinone biosynthesis C-methylase UbiE/MenG (COG2226): RG540_RS01955 (WP_038584072.1, 292 aa), RG540_RS02845 (WP_038584293.1, 242 aa), RG540_RS06650 (WP_038585905.1, 261 aa), RG540_RS06680 (WP_244446631.1, 287 aa), RG540_RS10880 (WP_038593530.1, 218 aa), RG540_RS10905 (WP_038587638.1, 332 aa), RG540_RS11680 (WP_038588001.1, 216 aa), RG540_RS14425 (WP_038589136.1, 279 aa), RG540_RS15895 (WP_038589832.1, 265 aa), RG540_RS17830 (WP_038546354.1, 246 aa), RG540_RS22000 (WP_038592492.1, 232 aa), RG540_RS22445 (WP_038592704.1, 258 aa), RG540_RS23190 (WP_041363904.1, 261 aa), RG540_RS23270 (WP_041366243.1, 268 aa)
- CypX, Cytochrome P450 (COG2124; EC 1.14.14.46): RG540_RS05785 (WP_038585624.1, 422 aa), RG540_RS24445 (WP_046599365.1, 407 aa)
  a C2-C8-saturated long-chain fatty acyl-[ACP] + 2 reduced [flavodoxin] + 3 O2 = 6-carboxyhexanoyl-[ACP] + a fatty aldehyde + 2 oxidized [flavodoxin] + 3 H2O + 3 H(+)
- BioF, 7-keto-8-aminopelargonate synthetase (COG0156; EC 2.3.1.47): RG540_RS17975 (WP_038590724.1, 404 aa)
  6-carboxyhexanoyl-[ACP] + L-alanine + H(+) = (8S)-8-amino-7-oxononanoate + holo-[ACP] + CO2
- BioA, Adenosylmethionine-8-amino-7-oxononanoate aminotransferase (COG0161; EC 2.6.1.62): RG540_RS04585 (WP_038585100.1, 455 aa), RG540_RS12815 (WP_038593704.1, 442 aa), RG540_RS18915 (WP_038591093.1, 451 aa), RG540_RS25460 (WP_041364656.1, 442 aa), RG540_RS26725 (WP_041365019.1, 458 aa), RG540_RS29600 (WP_041365866.1, 459 aa)
  (8S)-8-amino-7-oxononanoate + S-adenosyl-L-methionine = S-adenosyl-4-methylsulfanyl-2-oxobutanoate + (7R,8S)-7,8-diammoniononanoate
- BirA2, Biotin-protein ligase (COG0340; EC 6.3.4.15): RG540_RS06020 (WP_038585706.1, 256 aa)
  biotin + L-lysyl-[protein] + ATP = N(6)-biotinyl-L-lysyl-[protein] + AMP + diphosphate + H(+)
Not found in this genome: BioW (COG1424), BioD (COG0132), BioB (COG0502)

Pathway or system: Biotin biosynthesis.
